L-valine biosynthesis in Halalkalibacter okhensis

Class: Amino-acid biosynthesis. Proteins placed by automatic annotation (unreviewed entries).

Sub-pathway: L-valine from pyruvate
Step 1 of 4: acetolactate synthase (EC 2.2.1.6). Genes: LQ50_06230 (A0A0B0IEI3), LQ50_06225 (A0A0B0IJC8)
  2 pyruvate + H(+) = (2S)-2-acetolactate + CO2 [RHEA:25249]
Step 2 of 4: ketol-acid reductoisomerase (NADP(+)) (EC 1.1.1.86); ketol-acid reductoisomerase [NAD(P)(+)] (EC 1.1.1.383). Genes: ilvC (LQ50_06220, A0A0B0IMS9)
  (2R)-2,3-dihydroxy-3-methylbutanoate + NADP(+) = (2S)-2-acetolactate + NADPH + H(+) [RHEA:22068]
  (2R,3R)-2,3-dihydroxy-3-methylpentanoate + NADP(+) = (S)-2-ethyl-2-hydroxy-3-oxobutanoate + NADPH + H(+) [RHEA:13493]
Step 3 of 4: dihydroxy-acid dehydratase (EC 4.2.1.9). Genes: ilvD (LQ50_06235, A0A0B0ILQ3)
  (2R,3R)-2,3-dihydroxy-3-methylpentanoate = (S)-3-methyl-2-oxopentanoate + H2O [RHEA:27694]
  (2R)-2,3-dihydroxy-3-methylbutanoate = 3-methyl-2-oxobutanoate + H2O [RHEA:24809]
Step 4 of 4: branched-chain-amino-acid transaminase (EC 2.6.1.42). Genes: ilvE (LQ50_06240, A0A0B0II68)
  L-leucine + 2-oxoglutarate = 4-methyl-2-oxopentanoate + L-glutamate [RHEA:18321]
  L-isoleucine + 2-oxoglutarate = (S)-3-methyl-2-oxopentanoate + L-glutamate [RHEA:24801]
  L-valine + 2-oxoglutarate = 3-methyl-2-oxobutanoate + L-glutamate [RHEA:24813]
Step 4 of 4: branched-chain-amino-acid transaminase (EC 2.6.1.42). Genes: LQ50_09015 (A0A0B0IGK7)
  L-valine + 2-oxoglutarate = 3-methyl-2-oxobutanoate + L-glutamate [RHEA:24813]
  L-leucine + 2-oxoglutarate = 4-methyl-2-oxopentanoate + L-glutamate [RHEA:18321]
  L-isoleucine + 2-oxoglutarate = (S)-3-methyl-2-oxopentanoate + L-glutamate [RHEA:24801]
